AMP biosynthesis via salvage pathway in Ursus maritimus

Class: Purine metabolism. Proteins placed by automatic annotation (unreviewed entries).

Sub-pathway: AMP from adenine
Step 1 of 1: adenine phosphoribosyltransferase (EC 2.4.2.7). Genes: APRT (A0A8M1G0G1)
  AMP + diphosphate = 5-phospho-alpha-D-ribose 1-diphosphate + adenine [RHEA:16609]

Sub-pathway: AMP from adenosine
Step 1 of 1: adenosine kinase (EC 2.7.1.20). Genes: ADK (A0A384CHE9)
  adenosine + ATP = AMP + ADP + H(+) [RHEA:20824]
